Organism: Candidatus Dojkabacteria bacterium, genome GCA_025999155.1 (Other_Bacteria); 4 of 16 orthologous groups of one pathway present.

- RpoA, DNA-directed RNA polymerase, alpha subunit/40 kD subunit (COG0202): KatS3mg084_0457 (BDQ04939.1, 229 aa)
- RpoB, DNA-directed RNA polymerase, beta subunit/140 kD subunit (COG0085): KatS3mg084_0102 (BDQ04584.1, 1136 aa)
- RpoC, DNA-directed RNA polymerase, beta' subunit/160 kD subunit (COG0086): KatS3mg084_0103 (BDQ04585.1, 1316 aa)
- RpoD, DNA-directed RNA polymerase, sigma subunit (sigma70/sigma32) (COG0568): KatS3mg084_0476 (BDQ04958.1, 371 aa)
Not found in this genome: RpoE (COG1595), RpoE (COG3343), RpoEps (COG5503), RpoF (COG1460), RpoN (COG1508), RpoZ (COG1758), FliA (COG1191), RPB5 (COG2012), RPB7 (COG1095), RPB9 (COG1594), RPB11 (COG1761), RPC10 (COG1996)

Pathway or system: RNA polymerase.
